Organism: Hoylesella oralis ATCC 33269. Proteins placed by automatic annotation (unreviewed entries).

Sub-pathway: S-adenosyl-L-methionine from L-methionine
Step 1 of 1: methionine adenosyltransferase (EC 2.5.1.6). Genes: metK (HMPREF0663_10297, E7RME7)
  L-methionine + ATP + H2O = S-adenosyl-L-methionine + phosphate + diphosphate [RHEA:21080]

Pathway: S-adenosyl-L-methionine biosynthesis (amino-acid biosynthesis) in Hoylesella oralis ATCC 33269.
